Glutathione biosynthesis in Aquimarina spongiae

Class: Sulfur metabolism. Proteins placed by automatic annotation (unreviewed entries).

Sub-pathway: glutathione from L-cysteine and L-glutamate
Step 2 of 2: glutathione synthase (EC 6.3.2.3). Genes: gshB (SAMN04488508_101479, A0A1M6AUF1)
  gamma-L-glutamyl-L-cysteine + glycine + ATP = glutathione + ADP + phosphate + H(+) [RHEA:13557]
